Galactose metabolism in Prevotella micans F0438
Subsystem of AGORA2 Prevotella micans F0438, a genome-scale metabolic model of Prevotella micans F0438, version 2.01. It holds 5 reactions and 7 genes.
Reactions are grouped by the subsystem they have in other AGORA2 strains.

- H2O + Lactose => D-Galactose + D-glucose in the cytoplasm. b-galactosidase (EC 3.2.1.23), encoded by HMPREF9140_RS03225 or HMPREF9140_RS08930 or HMPREF9140_RS05325 or HMPREF9140_RS01170 or HMPREF9140_RS05795.
- ATP + D-Galactose => ADP + D-galactopyranose 1-phosphate + H+ in the cytoplasm. Galactokinase (EC 2.7.1.6), encoded by HMPREF9140_RS01530.
- D-galactopyranose 1-phosphate + UDPglucose <=> D-Glucose 1-phosphate + UDP-D-galactose(2-) in the cytoplasm. UDPglucose-Hexose-1-Phosphate Uridylyltransferase (EC 2.7.7.12), no gene assigned.
- D-Glucose 1-phosphate + H+ + UTP <=> Diphosphate + UDPglucose in the cytoplasm. UTP-Glucose-1-Phosphate Uridylyltransferase (EC 2.7.7.9), no gene assigned.
- UDPglucose <=> UDP-D-galactose(2-) in the cytoplasm. UDPglucose 4-Epimerase (EC 5.1.3.2), encoded by HMPREF9140_RS00685.